Pathway: Peptidoglycan biosynthesis - Cupriavidus nantongensis
KEGG pathway cnan00550
Organism: Cupriavidus nantongensis (Prokaryotes > Bacteria > Betaproteobacteria > Cupriavidus)
The steps and any description are KEGG's general ones. This genome's genes are matched to them by orthology.
Class: Metabolism > Glycan biosynthesis and metabolism

Reactions:
* UDP-N-acetyl-alpha-D-glucosamine => UDP-N-acetyl-3-(1-carboxyvinyl)-D-glucosamine. Phosphoenolpyruvate + UDP-N-acetyl-alpha-D-glucosamine <=> UDP-N-acetyl-3-(1-carboxyvinyl)-D-glucosamine + Orthophosphate (R00660, EC 2.5.1.7). Catalysed by UDP-N-acetylglucosamine 1-carboxyvinyltransferase: A2G96_20930.
* UDP-N-acetyl-3-(1-carboxyvinyl)-D-glucosamine => UDP-N-acetylmuramate. UDP-N-acetylmuramate + NAD+ <=> UDP-N-acetyl-3-(1-carboxyvinyl)-D-glucosamine + NADH + H+ (R03191, EC 1.3.1.98). Catalysed by UDP-N-acetylmuramate dehydrogenase: A2G96_19160.
* UDP-N-acetylmuramate => UDP-N-acetylmuramoyl-L-alanine. ATP + UDP-N-acetylmuramate + L-Alanine <=> ADP + Orthophosphate + UDP-N-acetylmuramoyl-L-alanine (R03193, EC 6.3.2.8). Catalysed by UDP-N-acetylmuramate--alanine ligase: murC (A2G96_20175).
* UDP-N-acetylmuramoyl-L-alanine => UDP-N-acetylmuramoyl-L-alanyl-D-glutamate. ATP + UDP-N-acetylmuramoyl-L-alanine + D-Glutamate <=> ADP + Orthophosphate + UDP-N-acetylmuramoyl-L-alanyl-D-glutamate (R02783, EC 6.3.2.9). Catalysed by UDP-N-acetylmuramoylalanine--D-glutamate ligase: A2G96_20190.
* UDP-N-acetylmuramoyl-L-alanyl-gamma-D-glutamyl-L-lysine + D-Alanyl-D-alanine => UDPMurNAc(oyl-L-Ala-D-gamma-Glu-L-Lys-D-Ala-D-Ala). ATP + UDP-N-acetylmuramoyl-L-alanyl-gamma-D-glutamyl-L-lysine + D-Alanyl-D-alanine <=> ADP + Orthophosphate + UDPMurNAc(oyl-L-Ala-D-gamma-Glu-L-Lys-D-Ala-D-Ala) (R04573, EC 6.3.2.10). Catalysed by UDP-N-acetylmuramoyl-tripeptide--D-alanyl-D-alanine ligase: A2G96_20200.
* UDPMurNAc(oyl-L-Ala-D-gamma-Glu-L-Lys-D-Ala-D-Ala) + di-trans,poly-cis-Undecaprenyl phosphate => MurAc(oyl-L-Ala-D-gamma-Glu-L-Lys-D-Ala-D-Ala)-diphospho-undecaprenol. UDPMurNAc(oyl-L-Ala-D-gamma-Glu-L-Lys-D-Ala-D-Ala) + di-trans,poly-cis-Undecaprenyl phosphate <=> UMP + MurAc(oyl-L-Ala-D-gamma-Glu-L-Lys-D-Ala-D-Ala)-diphospho-undecaprenol (R05629, EC 2.7.8.13). Catalysed by phospho-N-acetylmuramoyl-pentapeptide-transferase: A2G96_20195.
* MurAc(oyl-L-Ala-D-gamma-Glu-L-Lys-D-Ala-D-Ala)-diphospho-undecaprenol => Undecaprenyl-diphospho-N-acetylmuramoyl-(N-acetylglucosamine)-L-alanyl-gamma-D-glutamyl-L-lysyl-D-alanyl-D-alanine. MurAc(oyl-L-Ala-D-gamma-Glu-L-Lys-D-Ala-D-Ala)-diphospho-undecaprenol + UDP-N-acetyl-alpha-D-glucosamine <=> Undecaprenyl-diphospho-N-acetylmuramoyl-(N-acetylglucosamine)-L-alanyl-gamma-D-glutamyl-L-lysyl-D-alanyl-D-alanine + UDP (R05662, EC 2.4.1.227). Catalysed by UDP-N-acetylglucosamine--N-acetylmuramyl-(pentapeptide) pyrophosphoryl-undecaprenol N-acetylglucosamine transferase: A2G96_20180.
* UDP-N-acetylmuramoyl-L-alanyl-D-glutamate => UDP-N-acetylmuramoyl-L-alanyl-gamma-D-glutamyl-meso-2,6-diaminopimelate. ATP + UDP-N-acetylmuramoyl-L-alanyl-D-glutamate + meso-2,6-Diaminoheptanedioate <=> ADP + Orthophosphate + UDP-N-acetylmuramoyl-L-alanyl-gamma-D-glutamyl-meso-2,6-diaminopimelate (R02788, EC 6.3.2.13). Catalysed by UDP-N-acetylmuramoyl-L-alanyl-D-glutamate--2,6-diaminopimelate ligase: A2G96_20205.
* UDP-N-acetylmuramoyl-L-alanyl-gamma-D-glutamyl-meso-2,6-diaminopimelate + D-Alanyl-D-alanine => UDP-N-acetylmuramoyl-L-alanyl-D-glutamyl-6-carboxy-L-lysyl-D-alanyl-D-alanine. ATP + UDP-N-acetylmuramoyl-L-alanyl-gamma-D-glutamyl-meso-2,6-diaminopimelate + D-Alanyl-D-alanine <=> ADP + Orthophosphate + UDP-N-acetylmuramoyl-L-alanyl-D-glutamyl-6-carboxy-L-lysyl-D-alanyl-D-alanine (R04617, EC 6.3.2.10). Catalysed by UDP-N-acetylmuramoyl-tripeptide--D-alanyl-D-alanine ligase: A2G96_20200.
* UDP-N-acetylmuramoyl-L-alanyl-D-glutamyl-6-carboxy-L-lysyl-D-alanyl-D-alanine + di-trans,poly-cis-Undecaprenyl phosphate => Undecaprenyl-diphospho-N-acetylmuramoyl-L-alanyl-D-glutamyl-meso-2,6-diaminopimeloyl-D-alanyl-D-alanine. UDP-N-acetylmuramoyl-L-alanyl-D-glutamyl-6-carboxy-L-lysyl-D-alanyl-D-alanine + di-trans,poly-cis-Undecaprenyl phosphate <=> UMP + Undecaprenyl-diphospho-N-acetylmuramoyl-L-alanyl-D-glutamyl-meso-2,6-diaminopimeloyl-D-alanyl-D-alanine (R05630, EC 2.7.8.13). Catalysed by phospho-N-acetylmuramoyl-pentapeptide-transferase: A2G96_20195.
* Undecaprenyl-diphospho-N-acetylmuramoyl-L-alanyl-D-glutamyl-meso-2,6-diaminopimeloyl-D-alanyl-D-alanine => Undecaprenyl-diphospho-N-acetylmuramoyl-(N-acetylglucosamine)-L-alanyl-D-glutamyl-meso-2,6-diaminopimeloyl-D-alanyl-D-alanine. Undecaprenyl-diphospho-N-acetylmuramoyl-L-alanyl-D-glutamyl-meso-2,6-diaminopimeloyl-D-alanyl-D-alanine + UDP-N-acetyl-alpha-D-glucosamine <=> Undecaprenyl-diphospho-N-acetylmuramoyl-(N-acetylglucosamine)-L-alanyl-D-glutamyl-meso-2,6-diaminopimeloyl-D-alanyl-D-alanine + UDP (R05032, EC 2.4.1.227). Catalysed by UDP-N-acetylglucosamine--N-acetylmuramyl-(pentapeptide) pyrophosphoryl-undecaprenol N-acetylglucosamine transferase: A2G96_20180.
* UDP-N-acetyl-3-(1-carboxyvinyl)-D-glucosamine => UDP-N-acetylmuramate. UDP-N-acetylmuramate + NADP+ <=> UDP-N-acetyl-3-(1-carboxyvinyl)-D-glucosamine + NADPH + H+ (R03192, EC 1.3.1.98). Catalysed by UDP-N-acetylmuramate dehydrogenase: A2G96_19160.
* D-Alanine <=> D-Alanyl-D-alanine. ATP + 2 D-Alanine <=> ADP + Orthophosphate + D-Alanyl-D-alanine (R01150, EC 6.3.2.4). Catalysed by D-alanine-D-alanine ligase: A2G96_20170.
* trans,trans-Farnesyl diphosphate => di-trans,poly-cis-Undecaprenyl diphosphate. trans,trans-Farnesyl diphosphate + 8 Isopentenyl diphosphate <=> di-trans,poly-cis-Undecaprenyl diphosphate + 8 Diphosphate (R06447, EC 2.5.1.31). Catalysed by undecaprenyl diphosphate synthase: A2G96_13940.
* di-trans,poly-cis-Undecaprenyl diphosphate => di-trans,poly-cis-Undecaprenyl phosphate. di-trans,poly-cis-Undecaprenyl diphosphate + H2O <=> di-trans,poly-cis-Undecaprenyl phosphate + Orthophosphate (R05627, EC 3.6.1.27). Catalysed by undecaprenyl-diphosphatase: A2G96_18160, A2G96_13785.

Other genes on the map:
* A2G96_19650: monofunctional biosynthetic peptidoglycan transglycosylase [K03814; EC 2.4.99.28]
* A2G96_21045: penicillin-binding protein [K05366; EC 2.4.99.28, 3.4.16.4]
* A2G96_28165: penicillin-binding protein [K05366; EC 2.4.99.28, 3.4.16.4]
* A2G96_28725: penicillin-binding protein [K05366; EC 2.4.99.28, 3.4.16.4]
* A2G96_00790: penicillin-binding protein 1C [K05367; EC 2.4.99.28]
* A2G96_01655: penicillin-binding protein 2 [K05515; EC 3.4.16.4]
* A2G96_20210: cell division protein [K03587; EC 3.4.16.4]
* A2G96_02605: peptidase [K07258; EC 3.4.16.4]
* A2G96_11545: hypothetical protein [K07258; EC 3.4.16.4]
* A2G96_04035: D-alanyl-D-alanine carboxypeptidase [K07259; EC 3.4.16.4, 3.4.21.-]
